# Glycine Biosynthesis (PW400747)

Organism: Bacteroides sp. 1_1_30
Category: Metabolic
Propagated by homology from PW000808

## Description
Glycine biosynthesis is dependent on L-serine. L-serine is enters the cell through transporters (serine / threonine:H+ symporter TdcC, serine/threonine: Na symporter , serine:H+ symporter SdaC) and then proceeds through reversible reaction with a tetrahydrofolic acid through a serine hydroxymethyltransferase enzyme in order to produce glycine, 5,10-methylene tetrahydrofolate and water. 5,10-methylene tetrahydrofolate is a major source of one-carbon units used in other metabolic pathways.

## Genes in the diagram
HMPREF0127_03682, HMPREF0127_00071, HMPREF0127_01286, glyA

## Compounds and other labels in the diagram
5,10-Methylene-THF; Glycine; Hydrogen Ion; L-Serine; Sodium; Tetrahydrofolic acid; Water